Photosynthesis > photophosphorylation > chlororespiration > NADH dehydrogenase-like (NDH) complex > assembly and maintenance > assembly factor (NDF5)
Zea mays, MapMan bin assignment (PLAZA 5.0)

Identifier: 1.1.8.1.6.7
Parent bin: Photosynthesis > photophosphorylation > chlororespiration > NADH dehydrogenase-like (NDH) complex > assembly and maintenance

Genes assigned to this bin (1):
- LOC103644004 (protein NDH-DEPENDENT CYCLIC ELECTRON FLOW 5)
